# Cell cycle organisation > germline development > male germ cell division

Organism: Marchantia polymorpha
Source: MapMan bin assignment (PLAZA 5.0)

Cell cycle organisation > germline development > male germ cell division > transcription factor (DUO1) (1):
Mapoly0019s0071

Cell cycle organisation > germline development > male germ cell division > regulatory factor (DUO3) (1):
Mapoly0029s0108

Cell cycle organisation > germline development > male germ cell division > E3 ubiquitin protein ligase (APD) (1):
Mapoly0058s0040

Identifier: 13.7.1
Parent bin: Cell cycle organisation > germline development
Child terms with annotated genes: Cell cycle organisation > germline development > male germ cell division > transcription factor (DUO1) (1); Cell cycle organisation > germline development > male germ cell division > regulatory factor (DUO3) (1); Cell cycle organisation > germline development > male germ cell division > E3 ubiquitin protein ligase (APD) (1)
